FAD biosynthesis in Polynucleobacter antarcticus

Class: Cofactor biosynthesis. Proteins placed by automatic annotation (unreviewed entries).

Sub-pathway: FAD from FMN
Step 1 of 1: FAD synthase (EC 2.7.7.2); riboflavin kinase (EC 2.7.1.26). Genes: DCO16_09425 (A0A6M9PSE5)
  FMN + ATP + H(+) = FAD + diphosphate [RHEA:17237]
  riboflavin + ATP = FMN + ADP + H(+) [RHEA:14357]
